A KEGG organism pathway
Organism: Reichenbachiella agarivorans (Prokaryotes > Bacteria > Bacteroidota > Reichenbachiella)
Projected from a reference pathway through KEGG orthologs, so not all of it need apply to this organism.

[Genes]
  N6H18_16720: DUF4982 domain-containing protein [K01190; EC 3.2.1.23]
  N6H18_16975: DUF4982 domain-containing protein [K01190; EC 3.2.1.23]
  N6H18_07870: family 20 glycosylhydrolase [K12373; EC 3.2.1.52]
  N6H18_17005: alpha-L-fucosidase [K01206; EC 3.2.1.51]
  N6H18_17045: alpha-L-fucosidase [K01206; EC 3.2.1.51]
  N6H18_01350: glycoside hydrolase family 95 protein [K15923; EC 3.2.1.51]
  N6H18_01745: hypothetical protein [K01201; EC 3.2.1.45]

Name of this pathway: Other glycan degradation - Reichenbachiella agarivorans
KEGG pathway rek00511
Class: Metabolism > Glycan biosynthesis and metabolism
